A KEGG organism pathway
Organism: Vagococcus intermedius (Prokaryotes > Bacteria > Bacilli > Vagococcus)
Derived from the reference map by orthology, which does not show that the pathway is active here.

[Interactions and regulation (reference wiring, genes placed by orthology)]
- dltD binds dltB.
- dltC binds D-Alanine.

[Genes]
- OL234_09640: N-acetylmuramoyl-L-alanine amidase [K01448; EC 3.5.1.28]
- OL234_01270: trypsin-like peptidase domain-containing protein [K04771; EC 3.4.21.107]
- OL234_06605: peptidylprolyl isomerase [K03767; EC 5.2.1.8]
- dltA (OL234_01125): D-alanine--poly(phosphoribitol) ligase subunit DltA [K03367; EC 6.1.1.13]
- dltB (OL234_01130): D-alanyl-lipoteichoic acid biosynthesis protein DltB [K03739]
- dltC (OL234_01135): D-alanine--poly(phosphoribitol) ligase subunit DltC [K14188; EC 6.1.1.13]
- dltD (OL234_01140): D-alanyl-lipoteichoic acid biosynthesis protein DltD [K03740]
- mprF (OL234_02260): bifunctional lysylphosphatidylglycerol flippase/synthetase MprF [K14205; EC 2.3.2.3]

The pathway described above: Cationic antimicrobial peptide (CAMP) resistance - Vagococcus intermedius
KEGG pathway vie01503
Class: Human Diseases > Drug resistance: antimicrobial

Cationic antimicrobial peptides (CAMPs) play an important role in host defense against microbial infection and are key components of the innate immune response. These are found among all classes of life ranging from prokaryotes to humans. In addition to the natural peptides, thousands of synthetic variants have been produced. CAMPs weaken the integrity of the bacterial inner and outer membranes and subsequently kill bacterial cells. On the other hand, bacteria have developed a number of mechanisms against CAMPs. These resistance mechanisms include decreased affinity to CAMPs by substitution of anionic cell surface constituents with cationic molecules; biosynthesis and crosslinking of cell envelope components; external trapping mechanisms that bind or neutralize the CAMPs by direct secretion of proteins, or the release of CAMPs binding molecules from the host cell surface; membrane efflux pumps; and production of peptidases.
